Peptidyl-diphthamide biosynthesis in Vittaforma corneae ATCC 50505

Class: Protein modification. Proteins placed by automatic annotation (unreviewed entries).

Member: 2-(3-amino-3-carboxypropyl)histidine synthase (EC 2.5.1.108). Genes: VICG_00965 (L2GM30)
  L-histidyl-[translation elongation factor 2] + S-adenosyl-L-methionine = 2-[(3S)-amino-3-carboxypropyl]-L-histidyl-[translation elongation factor 2] + S-methyl-5'-thioadenosine + H(+) [RHEA:36783]
Member: diphthine methyl ester synthase (EC 2.1.1.314). Genes: VICG_01949 (L2GKF3)
  2-[(3S)-amino-3-carboxypropyl]-L-histidyl-[translation elongation factor 2] + 4 S-adenosyl-L-methionine = diphthine methyl ester-[translation elongation factor 2] + 4 S-adenosyl-L-homocysteine + 3 H(+) [RHEA:42652]
Member. Genes: VICG_01610 (L2GL51)
  2 [3Fe-4S](0)-[protein] + 2 Fe(2+)-[Dph3] + NADH = 2 [4Fe-4S](1+)-[protein] + 2 [Dph3] + NAD(+) + H(+) [RHEA:71239]
  [3Fe-4S](1+)-[protein] + Fe(2+)-[Dph3] = [3Fe-4S](0)-[protein] + Fe(3+)-[Dph3] [RHEA:71235]
